Organism: Rattus norvegicus

Inferred computationally, by protein orthology, from the curated human pathway; names of forms and residue numbers follow that pathway's proteins.

Steps, following the curated links (steps without a link are placed after those that make their inputs):

Step 1: E2F6 binds TFDP1
TFDP1 + E2F6 => E2F6:TFDP1
Takes place in: nucleoplasm
Where:
  E2F6:TFDP1 = complex of TFDP1, E2F6
Evidence (PubMed): 9501179, 12004135, 9704927, 9689056
Next: step 2, step 5, step 8

Step 2: E2F6:TFDP1 binds to MGA:MAX
E2F6:TFDP1 + MGA:MAX => E2F6:TFDP1:MGA:MAX
Takes place in: nucleoplasm
Where:
  MGA:MAX = complex of MGA, MAX
  E2F6:TFDP1:MGA:MAX = complex of E2F6:TFDP1, MGA:MAX
Evidence (PubMed): 12004135
Next: step 3

Step 3: EHMT1:EHMT2 complex binds E2F6.com-1 core
E2F6:TFDP1:MGA:MAX + EHMT1:EHMT2 => E2F6:TFDP1:MGA:MAX:EHMT1:EHMT2
Takes place in: nucleoplasm
Where:
  EHMT1:EHMT2 = complex of A0A8J8XWH8, EHMT1
  E2F6:TFDP1:MGA:MAX:EHMT1:EHMT2 = complex of E2F6:TFDP1:MGA:MAX, EHMT1:EHMT2
Evidence (PubMed): 12004135
Next: step 4

Step 4: CBX3 and PRC1.6 associate with E2F6.com-1
E2F6:TFDP1:MGA:MAX:EHMT1:EHMT2 + PRC1.6 (PCGF6:L3MBTL2:RING1,RNF2:YAF2) + CBX3 => E2F6:TFDP1:MGA:MAX:EHMT1:EHMT2:CBX3:PRC1.6
Takes place in: nucleoplasm
Where:
  PRC1.6 (PCGF6:L3MBTL2:RING1,RNF2:YAF2) = complex of PCGF6, RING1,RNF2, L3mbtl2, YAF2
  RING1,RNF2 = any of RING1, RNF2
  E2F6:TFDP1:MGA:MAX:EHMT1:EHMT2:CBX3:PRC1.6 = complex of E2F6:TFDP1:MGA:MAX:EHMT1:EHMT2, PRC1.6 (PCGF6:L3MBTL2:RING1,RNF2:YAF2), CBX3
Evidence (PubMed): 12004135

Step 5: E2F6:TFDP1 binds EPC1
EPC1 + E2F6:TFDP1 => E2F6:TFDP1:EPC1
Takes place in: nucleoplasm
Where:
  E2F6:TFDP1:EPC1 = complex of EPC1, E2F6:TFDP1
Evidence (PubMed): 15536069
Next: step 6

Step 6: E2F6:TFDP1:EPC1 binds the PRC2 complex
PRC2 (EZH2) Core + E2F6:TFDP1:EPC1 => E2F6:TFDP1:EPC1:PRC2 (EZH2) core
Takes place in: nucleoplasm
Where:
  PRC2 (EZH2) Core = complex of EZH2, RBBP4,7, SUZ12, EED
  RBBP4,7 = any of B5DFB2, RBBP7
  E2F6:TFDP1:EPC1:PRC2 (EZH2) core = complex of PRC2 (EZH2) Core, E2F6:TFDP1:EPC1
Evidence (PubMed): 15536069

Step 7: E2F6 binds TFDP2
E2F6 + TFDP2 => E2F6:TFDP2
Takes place in: nucleoplasm
Where:
  E2F6:TFDP2 = complex of E2F6, TFDP2
Evidence (PubMed): 9501179, 9689056
Next: step 8

Step 8: E2F6 binds the PRC1 complex
E2F6:(TFDP1,TFDP2) + PRC1 (BMI1,PCGF2:RYBP:RING1:PHC1,PHC3) => E2F6:(TFDP1,TFDP2):PRC1 (BMI1,PCGF2:RYBP:RING1:PHC1,PHC3)
Takes place in: nucleoplasm
Where:
  E2F6:(TFDP1,TFDP2) = any of E2F6:TFDP1, E2F6:TFDP2
  PRC1 (BMI1,PCGF2:RYBP:RING1:PHC1,PHC3) = complex of BMI1,PCGF2, Ghost homologue of RYBP, RING1, PHC1,PHC3
  BMI1,PCGF2 = any of B4F7B6, B2RZ82
  PHC1,PHC3 = any of PHC1, PHC3
  E2F6:(TFDP1,TFDP2):PRC1 (BMI1,PCGF2:RYBP:RING1:PHC1,PHC3) = complex of E2F6:(TFDP1,TFDP2), PRC1 (BMI1,PCGF2:RYBP:RING1:PHC1,PHC3)
Evidence (PubMed): 11171983, 17001316

Step 9: E2F6 forms the PRC1L4 complex
PCGF6 + RING1,RNF2 + L3mbtl2 + CBX3 + E2F6 => PRC1L4
Takes place in: nucleoplasm
Where:
  PRC1L4 = complex of PCGF6, RING1,RNF2, L3mbtl2, CBX3, E2F6
Evidence (PubMed): 21596310

Step 10: CHEK1 phosphorylates E2F6
ATP + E2F6 => phospho-E2f6 + ADP
Takes place in: nucleoplasm
Enzyme or catalyst: p-S317,S345-CHEK1 (Chek1), protein serine/threonine kinase activity (EC 2.7.11.-)
Where:
  phospho-E2f6: with O-phospho-L-serine at 12
  p-S317,S345-CHEK1 (Chek1): with O-phospho-L-serine at 317, O-phospho-L-serine at 345
Evidence (PubMed): 27160911, 23954429

Genes (24): A0A8J8XWH8, B2RZ82, B4F7B6, B5DFB2, Cbx3, Chek1, E2f6, Eed, Ehmt1, Epc1, Ezh2, L3mbtl2, Max, Mga, Pcgf6, Phc1, Phc3, Rbbp7, Ring1, Rnf2, Suz12, Tfdp1, Tfdp2, Yaf2

Pathway: Transcriptional Regulation by E2F6
Reactome R-RNO-8953750; GO: negative regulation of G0 to G1 transition (GO:0070317)

Parent pathway: Generic Transcription Pathway

Evidence (PubMed): 9501179, 12909625, 27160911, 12004135, 12101104, 9689056, 9704927, 21596310, 23954429, 15574595